One subsystem of EMBL GEMs Marinomonas posidonica IVIA Po 181, a genome-scale metabolic model of Marinomonas posidonica IVIA Po 181: 3 reactions and 2 genes.
The model file names no subsystems; reactions are grouped by the subsystem or pathway that their identifiers have in BiGG, VMH, KEGG or MetaCyc, so a group may be only a fragment of its pathway.

reaction | equation | compartment | EC | gene rule | PMID
Dihydroneopterin aldolase | Dihydroneopterin -> Glycolaldehyde + 2 Amino 4 hydroxy 6 hydroxymethyl 7 8 dihydropteridine | cytosol | - | - | -
Dihydropteroate synthase | 4-Aminobenzoate + 2 Amino 4 hydroxy 6 hydroxymethyl 7 8 dihydropteridine -> Dihydropteroate + H2O | cytosol | - | WP_013797351.1 | -
PABB | Chorismate + Ammonium -> 4-amino-4-deoxychorismate + H2O | cytosol | 2.6.1.85 | WP_013795639.1 | -

Genes: WP_013797351.1, WP_013795639.1

Subsystem: Folate biosynthesis